Organism: Oryza nivara
Source: PlantRegMap
Method: promoter scan with the factor's binding motif, no further support

Genes with the motif in their promoter (320):
EPlONIG00000000081, EPlONIG00000000156, EPlONIG00000000300, EPlONIG00000000512, EPlONIG00000000653, EPlONIG00000000723, EPlONIG00000001267, EPlONIG00000001268, EPlONIG00000001330, EPlONIG00000001331, EPlONIG00000001732, EPlONIG00000001834, EPlONIG00000001930, EPlONIG00000001937, EPlONIG00000001951, ONIVA01G00110, ONIVA01G00560, ONIVA01G01340, ONIVA01G02430, ONIVA01G04150, ONIVA01G04160, ONIVA01G04860, ONIVA01G08200, ONIVA01G09180, ONIVA01G10260,
ONIVA01G11200, ONIVA01G11340, ONIVA01G11580, ONIVA01G11750, ONIVA01G16190, ONIVA01G16990, ONIVA01G18140, ONIVA01G18530, ONIVA01G19460, ONIVA01G22310, ONIVA01G22890, ONIVA01G23430, ONIVA01G23490, ONIVA01G23500, ONIVA01G26020, ONIVA01G26380, ONIVA01G27120, ONIVA01G27380, ONIVA01G28540, ONIVA01G29660, ONIVA01G31800, ONIVA01G33540, ONIVA01G35550, ONIVA01G36190, ONIVA01G36880,
ONIVA01G37030, ONIVA01G37650, ONIVA01G37830, ONIVA01G38030, ONIVA01G38700, ONIVA01G39450, ONIVA01G40730, ONIVA01G50240, ONIVA01G51240, ONIVA02G02810, ONIVA02G03370, ONIVA02G03400, ONIVA02G03530, ONIVA02G04390, ONIVA02G04410, ONIVA02G04640, ONIVA02G04910, ONIVA02G07630, ONIVA02G07850, ONIVA02G08720, ONIVA02G10870, ONIVA02G13370, ONIVA02G13500, ONIVA02G13610, ONIVA02G14720,
ONIVA02G15920, ONIVA02G16710, ONIVA02G17030, ONIVA02G18360, ONIVA02G18510, ONIVA02G20250, ONIVA02G21780, ONIVA02G22460, ONIVA02G23150, ONIVA02G24080, ONIVA02G25670, ONIVA02G27030, ONIVA02G27540, ONIVA02G34930, ONIVA02G35060, ONIVA02G35260, ONIVA02G37570, ONIVA02G37650, ONIVA02G40840, ONIVA03G00750, ONIVA03G00980, ONIVA03G00990, ONIVA03G01640, ONIVA03G02220, ONIVA03G02650,
ONIVA03G02960, ONIVA03G03170, ONIVA03G03490, ONIVA03G04740, ONIVA03G05070, ONIVA03G07180, ONIVA03G08040, ONIVA03G09150, ONIVA03G11190, ONIVA03G11290, ONIVA03G11750, ONIVA03G15030, ONIVA03G15780, ONIVA03G17640, ONIVA03G18960, ONIVA03G19340, ONIVA03G20320, ONIVA03G21280, ONIVA03G23030, ONIVA03G23670, ONIVA03G23680, ONIVA03G24710, ONIVA03G26010, ONIVA03G26070, ONIVA03G26360,
ONIVA03G27760, ONIVA03G27910, ONIVA03G29960, ONIVA03G30250, ONIVA03G30770, ONIVA03G34930, ONIVA03G36860, ONIVA03G37050, ONIVA03G37600, ONIVA03G41660, ONIVA03G43290, ONIVA04G01140, ONIVA04G02930, ONIVA04G03610, ONIVA04G07470, ONIVA04G07930, ONIVA04G08100, ONIVA04G09140, ONIVA04G10000, ONIVA04G11590, ONIVA04G14220, ONIVA04G14640, ONIVA04G15600, ONIVA04G16560, ONIVA04G17100,
ONIVA04G17970, ONIVA04G17980, ONIVA04G18890, ONIVA04G19280, ONIVA04G20350, ONIVA04G20650, ONIVA04G22210, ONIVA04G23050, ONIVA04G23070, ONIVA04G29110, ONIVA04G29860, ONIVA05G00070, ONIVA05G00750, ONIVA05G02350, ONIVA05G03140, ONIVA05G03400, ONIVA05G03650, ONIVA05G04190, ONIVA05G06080, ONIVA05G07300, ONIVA05G08310, ONIVA05G10920, ONIVA05G11370, ONIVA05G12250, ONIVA05G14390,
ONIVA05G18590, ONIVA05G20890, ONIVA05G23160, ONIVA05G25570, ONIVA05G26620, ONIVA05G27310, ONIVA05G27390, ONIVA05G27610, ONIVA05G29030, ONIVA06G00780, ONIVA06G01190, ONIVA06G01740, ONIVA06G01810, ONIVA06G02630, ONIVA06G06300, ONIVA06G07300, ONIVA06G07710, ONIVA06G09380, ONIVA06G11490, ONIVA06G12480, ONIVA06G12490, ONIVA06G16580, ONIVA06G16670, ONIVA06G17710, ONIVA06G17850,
ONIVA06G21890, ONIVA06G23620, ONIVA06G24860, ONIVA06G27930, ONIVA06G27980, ONIVA06G29270, ONIVA06G29540, ONIVA06G29550, ONIVA06G30450, ONIVA06G31230, ONIVA06G31340, ONIVA07G00460, ONIVA07G01290, ONIVA07G01470, ONIVA07G01690, ONIVA07G03650, ONIVA07G03890, ONIVA07G04260, ONIVA07G04750, ONIVA07G06730, ONIVA07G07260, ONIVA07G07940, ONIVA07G11620, ONIVA07G12090, ONIVA07G12150,
ONIVA07G14040, ONIVA07G14650, ONIVA07G14880, ONIVA07G20480, ONIVA07G21580, ONIVA07G22400, ONIVA07G25170, ONIVA08G01320, ONIVA08G01330, ONIVA08G01470, ONIVA08G02640, ONIVA08G03580, ONIVA08G05120, ONIVA08G05410, ONIVA08G06360, ONIVA08G07070, ONIVA08G07140, ONIVA08G09480, ONIVA08G11300, ONIVA08G18510, ONIVA08G23190, ONIVA08G23710, ONIVA08G24050, ONIVA08G25800, ONIVA08G25870,
ONIVA08G26910, ONIVA09G00800, ONIVA09G01300, ONIVA09G03190, ONIVA09G03610, ONIVA09G04830, ONIVA09G05530, ONIVA09G05930, ONIVA09G13500, ONIVA09G16830, ONIVA09G16840, ONIVA09G18240, ONIVA09G19710, ONIVA10G00190, ONIVA10G01180, ONIVA10G02240, ONIVA10G06630, ONIVA10G08150, ONIVA10G11830, ONIVA10G12570, ONIVA10G13130, ONIVA10G13220, ONIVA10G13230, ONIVA10G14690, ONIVA10G14790,
ONIVA10G14960, ONIVA10G17340, ONIVA10G17380, ONIVA10G17630, ONIVA10G18560, ONIVA10G18860, ONIVA10G21600, ONIVA11G01090, ONIVA11G02570, ONIVA11G03470, ONIVA11G03700, ONIVA11G03950, ONIVA11G04890, ONIVA11G07640, ONIVA11G08250, ONIVA11G09640, ONIVA11G09910, ONIVA11G11050, ONIVA11G12670, ONIVA11G12870, ONIVA11G13040, ONIVA11G14060, ONIVA11G15800, ONIVA11G15910, ONIVA11G19620,
ONIVA11G20690, ONIVA11G21240, ONIVA11G21670, ONIVA11G22130, ONIVA11G23150, ONIVA12G00640, ONIVA12G00910, ONIVA12G01260, ONIVA12G03470, ONIVA12G04370, ONIVA12G05190, ONIVA12G07420, ONIVA12G08070, ONIVA12G09740, ONIVA12G10290, ONIVA12G11030, ONIVA12G11500, ONIVA12G12460, ONIVA12G14680, ONIVA12G16060

Regulon: ONIVA08G22710 targets
